Folate biosynthesis in unclassified Oscillospiraceae (metagenomic species pangenome msp_0192)
Subsystem of Gut microbiome atlas model msp_0192, a genome-scale metabolic model of unclassified Oscillospiraceae (metagenomic species pangenome msp_0192). It holds 3 reactions.
The model file names no subsystems; reactions are grouped by the subsystem or pathway that their identifiers have in BiGG, VMH, KEGG or MetaCyc, so a group may be only a fragment of its pathway.

1. chorismate:L-glutamine aminotransferase (rxn01257), EC 2.6.1.85
   L-Glutamine + Chorismate => L-Glutamate + ADC  (cytosol)

2. Tetrahydrofolate:L-glutamate gamma-ligase (ADP-forming) (rxn00689), EC 6.3.2.17
   ATP + L-Glutamate + Tetrahydrofolate => ADP + Phosphate + H+ + THF-L-glutamate  (cytosol)

3. 7,8-dihydropteroate:L-glutamate ligase (ADP-forming) (rxn01603), EC 6.3.2.12, 6.3.2.17
   ATP + L-Glutamate + Dihydropteroate => ADP + Phosphate + H+ + Dihydrofolate  (cytosol)